D-alanine biosynthesis in Acinetobacter pseudolwoffii

Class: Amino-acid biosynthesis. Proteins placed by automatic annotation (unreviewed entries).

Sub-pathway: D-alanine from L-alanine
Step 1 of 1: alanine racemase (EC 5.1.1.1). Genes: F906_02052 (N9M9H9), F906_01017 (N9MBQ5)
  L-alanine = D-alanine [RHEA:20249]
